A KEGG organism pathway
Organism: Gluconacetobacter diazotrophicus PA1 5 (Brazil) (Prokaryotes > Bacteria > Alphaproteobacteria > Gluconacetobacter)
The steps and any description are KEGG's general ones. This genome's genes are matched to them by orthology.

Genes
  16S_rRNA (16S_rRNA-1): 16S ribosomal RNA [K01977]
  16S_rRNA (16S_rRNA-2): 16S ribosomal RNA [K01977]
  16S_rRNA (16S_rRNA-3): 16S ribosomal RNA [K01977]
  16S_rRNA (16S_rRNA-4): 16S ribosomal RNA [K01977]
  23S_rRNA (23S_rRNA-1): 23S ribosomal RNA [K01980]
  23S_rRNA (23S_rRNA-2): 23S ribosomal RNA [K01980]
  23S_rRNA (23S_rRNA-3): 23S ribosomal RNA [K01980]
  23S_rRNA (23S_rRNA-4): 23S ribosomal RNA [K01980]
  5S_rRNA (5S_rRNA-1): 5S ribosomal RNA [K01985]
  5S_rRNA (5S_rRNA-2): 5S ribosomal RNA [K01985]
  5S_rRNA (5S_rRNA-3): 5S ribosomal RNA [K01985]
  5S_rRNA (5S_rRNA-4): 5S ribosomal RNA [K01985]
  rpsA (GDI3460): 30S ribosomal protein S1 [K02945]
  rpsB (GDI3020): 30S ribosomal protein S2 [K02967]
  rpsC (GDI3398): 30S ribosomal protein S3 [K02982]
  rpsD (GDI2196): 30S ribosomal protein S4 [K02986]
  rpsE (GDI3387): 30S ribosomal protein S5 [K02988]
  rpsF (GDI3333): 30S ribosomal protein S6 [K02990]
  rpsG (GDI3407): 30S ribosomal protein S7 [K02992]
  rpsH (GDI3390): putative 30S ribosomal protein S8 [K02994]
  rpsI (GDI0531): 30S ribosomal protein S9 [K02996]
  rpsJ (GDI3405): putative 30S ribosomal protein S10 [K02946]
  rpsK (GDI3381): putative 30S ribosomal protein S11 [K02948]
  rpsL (GDI3408): putative 30S ribosomal protein S12 [K02950]
  rpsM (GDI3382): putative 30S ribosomal protein S13 [K02952]
  rpsN (GDI3391): putative 30S ribosomal protein S14 [K02954]
  rpsO (GDI1369): 30S ribosomal protein S15 [K02956]
  rpsP (GDI3091): putative 30S ribosomal protein S16 [K02959]
  rpsQ (GDI3395): putative 30S ribosomal protein S17 [K02961]
  rpsR (GDI3332): putative 30S ribosomal protein S18 [K02963]
  rpsS (GDI3400): 30S ribosomal protein S19 [K02965]
  rpsT (GDI1770): 30S ribosomal protein S20 [K02968]
  rpsU (GDI3084): 30S ribosomal protein S21 [K02970]
  rplA (GDI3413): 50S ribosomal protein L1 [K02863]
  rplB (GDI3401): putative 50S ribosomal protein L2 [K02886]
  rplC (GDI3404): 50S ribosomal protein L3 [K02906]
  rplD (GDI3403): 50S ribosomal protein L4 [K02926]
  rplE (GDI3392): 50S ribosomal protein L5 [K02931]
  rplF (GDI3389): 50S ribosomal protein L6 [K02933]
  rplI (GDI3331): 50S ribosomal protein L9 [K02939]
  rplJ (GDI3412): 50S ribosomal protein L10 [K02864]
  rplK (GDI3414): putative 50S ribosomal protein L11 [K02867]
  rplL (GDI3411): 50S ribosomal protein L7/L12 [K02935]
  rplM (GDI0530): putative 50S ribosomal protein L13 [K02871]
  rplN (GDI3394): putative 50S ribosomal protein L14 [K02874]
  rplO (GDI3385): 50S ribosomal protein L15 [K02876]
  rplP (GDI3397): putative 50S ribosomal protein L16 [K02878]
  rplQ (GDI3379): putative 50S ribosomal protein L17 [K02879]
  rplR (GDI3388): putative 50S ribosomal protein L18 [K02881]
  rplS (GDI3088): 50S ribosomal protein L19 [K02884]
  rplT (GDI3273): putative 50S ribosomal protein L20 [K02887]
  rplU (GDI3171): putative 50S ribosomal protein L21 [K02888]
  rplV (GDI3399): 50S ribosomal protein L22 [K02890]
  rplW (GDI3402): putative 50S ribosomal protein L23 [K02892]
  rplX (GDI3393): 50S ribosomal protein L24 [K02895]
  rplY (GDI0935): 50S ribosomal protein L25 [K02897]
  rpmA (GDI3172): putative 50S ribosomal protein L27 [K02899]
  rpmB (GDI3066): putative 50S ribosomal protein L28 [K02902]
  rpmC (GDI3396): putative 50S ribosomal protein L29 [K02904]
  rpmD (GDI3386): putative 50S ribosomal protein L30 [K02907]
  rpmE (GDI1730): 50S ribosomal protein L31 [K02909]
  rpmG (GDI1925): putative 50S ribosomal protein L33 (RRP-L33) [K02913]
  rpmI (GDI3274): putative 50S ribosomal protein L35 [K02916]
  rpmJ (GDI0579): 50S ribosomal protein L36 [K02919]

The pathway described above: Ribosome - Gluconacetobacter diazotrophicus PA1 5 (Brazil)
KEGG pathway gdi03010
Class: Genetic Information Processing > Translation
